# Chromatin organisation > histone chaperone activities > HIRA histone chaperone complex > component HIRA

Organism: Solanum tuberosum
Source: MapMan bin assignment (PLAZA 5.0)

Genes assigned to this bin (1):
- LOC102602385 (protein HIRA)

Identifier: 12.2.3.1
Parent bin: Chromatin organisation > histone chaperone activities > HIRA histone chaperone complex
